A KEGG organism pathway
Organism: Methanoculleus receptaculi (Prokaryotes > Archaea > Methanobacteriota > Methanoculleus)
Derived from the reference map by orthology, which does not show that the pathway is active here.

[Genes]
* R6Y96_07805: transcription initiation factor IIB [K03124]
* R6Y96_05765: TATA-box-binding protein [K03120]
* R6Y96_08325: TATA-box-binding protein [K03120]
* R6Y96_08035: transcription factor [K03136]
* R6Y96_05875: ATP-dependent DNA helicase [K10844; EC 5.6.2.3]

This pathway is Basal transcription factors - Methanoculleus receptaculi.
KEGG pathway mrc03022
Class: Genetic Information Processing > Transcription
